oxygenic photosynthesis

Organism: Quercus suber
Source: CorkoakCyc enzyme list, placed on PMN pathways by enzyme name (computationally predicted pathway/genome database)

Reactions in order:
[photosynthesis light reactions]
1. hν [cytosol] + 2 plastoquinone + 4 H+ [out] + 2 H2O [in] => 2 plastoquinol + 4 H+ [in] + dioxygen [in] (EC 1.10.3.9; PSII-RXN)
   enzyme: photosystem II, encoded by LOC112004408, LOC112006662, LOC112006665, LOC112023539, LOC112008636, LOC112027381, LOC111983025, LOC112029989, LOC112010664, LOC112037841, LOC112038654, LOC112040036
2. a plastoquinol + 2 oxidized plastocyanin [in] + 2 H+ [out] => a plastoquinone + 4 H+ [in] + 2 reduced plastocyanin [in] (EC 7.1.1.6; PLASTOQUINOL--PLASTOCYANIN-REDUCTASE-RXN)
   enzyme: plastoquinol-plastocyanin reductase, encoded by LOC111995094, LOC112030978
3. hν [cytosol] + a reduced plastocyanin [in] + an oxidized ferredoxin [iron-sulfur] cluster [out] => an oxidized plastocyanin [in] + a reduced ferredoxin [iron-sulfur] cluster [out] (EC 1.97.1.12; RXN-15479)
   enzyme: photosystem I, encoded by LOC111993935, LOC112008528, LOC112008538, LOC111997160, LOC112031874, LOC111998437, LOC111999108
4. NADP+ [out] + H+ [out] + 2 reduced ferredoxin [iron-sulfur] cluster [out] <=> 2 oxidized ferredoxin [iron-sulfur] cluster [out] + NADPH [out] (EC 1.18.1.2; 1.18.1.2-RXN)
   enzyme: ferredoxin-NADP+ reductase, encoded by LOC112031481, LOC112033405, LOC112016083
[Calvin-Benson-Bassham cycle]
5. glycerone phosphate + D-glyceraldehyde 3-phosphate <=> β-D-fructofuranose 1,6-bisphosphate (EC 4.1.2.13; F16ALDOLASE-RXN)
   enzyme: fructose-bisphosphate aldolase, encoded by LOC112002162, LOC112003556, LOC112004658, LOC111992150, LOC112021236, LOC111993462, LOC111993758, LOC111994220, LOC111996620, LOC112014729
   follows step 13
6. β-D-fructofuranose 1,6-bisphosphate + H2O => β-D-fructofuranose 6-phosphate + phosphate (EC 3.1.3.11; F16BDEPHOS-RXN; location: periplasm (sensu Gram-negative Bacteria), cytosol)
   enzyme: fructose-1,6-bisphosphatase, encoded by LOC112041197, LOC112002789, LOC111989896, LOC111990420, LOC112004093, LOC112004101, LOC112005255, LOC112020071, LOC112020105, LOC112021092, LOC112021618, LOC111993759, LOC112008109, LOC112026954, LOC112031386, LOC112032697, LOC112000588
7. β-D-fructofuranose 6-phosphate + D-glyceraldehyde 3-phosphate <=> D-erythrose 4-phosphate + D-xylulose 5-phosphate (EC 2.2.1.1; 2TRANSKETO-RXN)
   enzyme: transketolase, encoded by LOC112025115, LOC112000499, LOC111988438, LOC111988462, LOC111989049
8. D-xylulose 5-phosphate <=> D-ribulose 5-phosphate (EC 5.1.3.1; RIBULP3EPIM-RXN)
   enzyme: ribulose-phosphate 3-epimerase, encoded by LOC111991947, LOC112021772, LOC112022503, LOC111986402, LOC111986414
   follows step 16
9. D-ribulose 5-phosphate + ATP => H+ + D-ribulose-1,5-bisphosphate + ADP (EC 2.7.1.19; PHOSPHORIBULOKINASE-RXN)
   enzyme: phosphoribulokinase, encoded by LOC112037356, LOC112037384
   follows step 17
10. D-ribulose-1,5-bisphosphate + CO2 + H2O => 2 3-phospho-D-glycerate + 2 H+ (EC 4.1.1.39; RIBULOSE-BISPHOSPHATE-CARBOXYLASE-RXN)
   enzyme: ribulose bisphosphate carboxylase, encoded by LOC112025335, LOC112027225
11. 3-phospho-D-glycerate + ATP <=> 3-phospho-D-glyceroyl phosphate + ADP (EC 2.7.2.3; PHOSGLYPHOS-RXN)
   enzyme: phosphoglycerate kinase, encoded by LOC111990295, LOC112018374, LOC112018401, LOC112021157, LOC112006199, LOC112035562, LOC112014707
12. 3-phospho-D-glyceroyl phosphate + NADPH + H+ => D-glyceraldehyde 3-phosphate + phosphate + NADP+ (EC 1.2.1.13; 1.2.1.13-RXN)
   enzyme: glyceraldehyde-3-phosphate dehydrogenase, encoded by LOC112018899, LOC111992518, LOC112023187, LOC112023637, LOC111995082, LOC111995850, LOC112032025, LOC112032055, LOC112032064, LOC112011777, LOC112033202, LOC111985470, LOC112016160
13. D-glyceraldehyde 3-phosphate <=> glycerone phosphate (EC 5.3.1.1; TRIOSEPISOMERIZATION-RXN)
   enzyme: triose-phosphate isomerase, encoded by LOC112016430, LOC111991014, LOC112021233, LOC112007967, LOC112008436, LOC111987235
14. D-sedoheptulose 1,7-bisphosphate <=> glycerone phosphate + D-erythrose 4-phosphate (EC 4.1.2.13; SEDOBISALDOL-RXN)
   no enzyme is linked to this step in the database
15. H2O + D-sedoheptulose 1,7-bisphosphate => D-sedoheptulose 7-phosphate + phosphate (EC 3.1.3.37; SEDOHEPTULOSE-BISPHOSPHATASE-RXN)
   enzyme: sedoheptulose bisphosphatase, encoded by LOC112002789, LOC111989896, LOC112008109, LOC112031386, LOC112032697, LOC112011759, LOC112000588
16. D-sedoheptulose 7-phosphate + D-glyceraldehyde 3-phosphate <=> D-ribose 5-phosphate + D-xylulose 5-phosphate (EC 2.2.1.1; 1TRANSKETO-RXN)
   enzyme: transketolase, encoded by LOC112025115, LOC112000499, LOC111988438, LOC111988462, LOC111989049
17. D-ribose 5-phosphate <=> D-ribulose 5-phosphate (EC 5.3.1.6; RIB5PISOM-RXN)
   enzyme: ribose-5-phosphate isomerase, encoded by LOC112016630, LOC112007354, LOC112026306, LOC112027347, LOC111995370, LOC111983963, LOC112011527, LOC111997923, LOC111984722

Genes (101): LOC112004408, LOC112006662, LOC112006665, LOC112023539, LOC112008636, LOC112027381, LOC111983025, LOC112029989, LOC112010664, LOC112037841, LOC112038654, LOC112040036, LOC111995094, LOC112030978, LOC111993935, LOC112008528, LOC112008538, LOC111997160, LOC112031874, LOC111998437, LOC111999108, LOC112031481, LOC112033405, LOC112016083, LOC112002162, LOC112003556, LOC112004658, LOC111992150, LOC112021236, LOC111993462, LOC111993758, LOC111994220, LOC111996620, LOC112014729, LOC112041197, LOC112002789, LOC111989896, LOC111990420, LOC112004093, LOC112004101, LOC112005255, LOC112020071, LOC112020105, LOC112021092, LOC112021618, LOC111993759, LOC112008109, LOC112026954, LOC112031386, LOC112032697, LOC112000588, LOC112025115, LOC112000499, LOC111988438, LOC111988462, LOC111989049, LOC111991947, LOC112021772, LOC112022503, LOC111986402, LOC111986414, LOC112037356, LOC112037384, LOC112025335, LOC112027225, LOC111990295, LOC112018374, LOC112018401, LOC112021157, LOC112006199, LOC112035562, LOC112014707, LOC112018899, LOC111992518, LOC112023187, LOC112023637, LOC111995082, LOC111995850, LOC112032025, LOC112032055, LOC112032064, LOC112011777, LOC112033202, LOC111985470, LOC112016160, LOC112016430, LOC111991014, LOC112021233, LOC112007967, LOC112008436, LOC111987235, LOC112011759, LOC112016630, LOC112007354, LOC112026306, LOC112027347, LOC111995370, LOC111983963, LOC112011527, LOC111997923, LOC111984722

Identifier: PHOTOALL-PWY
Synonyms: C3 photosynthesis
Pathway class: Photosynthesis
Sub-pathways: Calvin-Benson-Bassham cycle; photosynthesis light reactions
Linked pathways: CO2 -> CO2 input
Expected taxonomic range: Glaucocystophyceae; Haptophyceae; Rhizaria; stramenopiles; Cryptophyta; Euglenozoa; Rhodophyta; Cyanobacteriota; Viridiplantae

Summary (from the reference record of this pathway):
Photosynthesis is a process in which energy from sunlight is harvested and used to fix CO2 into carbohydrates. Photosynthesis occurrs in bacteria, algae, phytoplankton and higher plants. During photosynthesis the solar energy is trapped by light-harvesting complexes, and used to split a donor molecule, generating high potential electrons that are channeled to NADP+, forming NADPH, which can be used to reduce CO2.

In oxygenic photosynthesis the donor molecule is water, resulting in the release of molecular dioxygen. Some bacteria perform anoxygenic photosynthesis, in which different donor molecules are used for production of high potential electrons. An example are phototrophic sufur bacteria, which use sulfide, releasing molecular sulfur as a by-product.

Photosynthesis is divided into two general subprocesses: the "light reactions" and the "dark reactions". The light reactions comprise the trapping of sunlight, the production of NADPH and ATP, and the release of molecular dioxygen (see photosynthesis light reactions).

The dark reactions, better known as the Calvin-Benson-Bassham cycle, comprise of the use of NADPH and ATP to fix CO2 and produce carbohydrates.
